Path2Models BMID000000141799: Biosynthesis of vancomycin group antibiotics
Organism: Pan troglodytes
1 reaction and 1 gene.
The model assigns no subsystems; reactions are grouped by the KEGG pathway of their KEGG reaction, so a group may be only a fragment of its pathway. Arrows are two-way because the pipeline did not curate directions.

1. dTDPglucose 4,6-hydro-lyase (MNXR5009_i), EC 4.2.1.46
   H2O + dTDP-4-dehydro-6-deoxy-alpha-D-glucose <=> dTDP-alpha-D-glucose  (intracellular)
   Genes: TGDS